Multi-process regulation > pyrophosphate homeostasis > cytosolic pyrophosphatase
Avicennia marina, MapMan bin assignment (PLAZA 5.0)

Identifier: 27.6.1
Parent bin: Multi-process regulation > pyrophosphate homeostasis

Genes assigned to this bin (6):
MSTRG.10272, MSTRG.12223, MSTRG.13694, MSTRG.19105, MSTRG.2036, MSTRG.2478
